Tetrahydrofolate biosynthesis in Serratia oryzae

Class: Cofactor biosynthesis. Proteins placed by automatic annotation (unreviewed entries).

Sub-pathway: 2-amino-4-hydroxy-6-hydroxymethyl-7,8-dihydropteridine diphosphate from 7,8-dihydroneopterin triphosphate
Step 3 of 4: dihydroneopterin aldolase (EC 4.1.2.25); 7,8-dihydroneopterin epimerase (EC 5.1.99.8). Genes: folB (BMI79_09430, A0A1S8CK70)
  7,8-dihydroneopterin = 6-hydroxymethyl-7,8-dihydropterin + glycolaldehyde [RHEA:10540]
  7,8-dihydroneopterin = 7,8-dihydromonapterin [RHEA:45328]

Sub-pathway: 7,8-dihydrofolate from 2-amino-4-hydroxy-6-hydroxymethyl-7,8-dihydropteridine diphosphate and 4-aminobenzoate
Step 1 of 2: dihydropteroate synthase (EC 2.5.1.15). Genes: BMI79_14995 (A0A1S8CIA2)
  (7,8-dihydropterin-6-yl)methyl diphosphate + 4-aminobenzoate = 7,8-dihydropteroate + diphosphate [RHEA:19949]
Step 2 of 2: tetrahydrofolate synthase (EC 6.3.2.17); dihydrofolate synthase (EC 6.3.2.12). Genes: BMI79_07970 (A0A1S8CMM4)
  (6S)-5,6,7,8-tetrahydrofolyl-(gamma-L-Glu)(n) + L-glutamate + ATP = (6S)-5,6,7,8-tetrahydrofolyl-(gamma-L-Glu)(n+1) + ADP + phosphate + H(+) [RHEA:10580]
  7,8-dihydropteroate + L-glutamate + ATP = 7,8-dihydrofolate + ADP + phosphate + H(+) [RHEA:23584]
  10-formyltetrahydrofolyl-(gamma-L-Glu)(n) + L-glutamate + ATP = 10-formyltetrahydrofolyl-(gamma-L-Glu)(n+1) + ADP + phosphate + H(+) [RHEA:51904]
  (6R)-5,10-methylenetetrahydrofolyl-(gamma-L-Glu)(n) + L-glutamate + ATP = (6R)-5,10-methylenetetrahydrofolyl-(gamma-L-Glu)(n+1) + ADP + phosphate + H(+) [RHEA:51912]

Sub-pathway: 5,6,7,8-tetrahydrofolate from 7,8-dihydrofolate
Step 1 of 1: dihydrofolate reductase (EC 1.5.1.3). Genes: folA (BMI79_12705, A0A1S8CJD0)
  (6S)-5,6,7,8-tetrahydrofolate + NADP(+) = 7,8-dihydrofolate + NADPH + H(+) [RHEA:15009]

Not placed at a step:
Other members. Genes: BMI79_16985 (A0A1S8CFT3)
